Porphyrin metabolism - Allobaculum mucilyticum
KEGG pathway amuo00860
Organism: Allobaculum mucilyticum (Prokaryotes > Bacteria > other Bacillota > Allobaculum)
Derived from the reference map by orthology, which does not show that the pathway is active here.
Class: Metabolism > Metabolism of cofactors and vitamins

Porphyrins are a group of chemical compounds with the backbone ring structure consisting of four linked pyrrole units. Metal complexes of porphyrins, as well as those of corrinoids with the one-carbon shorter ring structure, play important biological roles. They include iron-containing heme, magnesium-containing chlorophyll, nickel-containing coenzyme F430 and cobalt-containing cobamide (such as vitamin B12 coenzyme) as shown in this map.

Reactions:
- Uroporphyrinogen III => Precorrin 2. 2 S-Adenosyl-L-methionine + Uroporphyrinogen III <=> 2 S-Adenosyl-L-homocysteine + Precorrin 2 (R03194, EC 2.1.1.107). Catalysed by uroporphyrinogen III methyltransferase / synthase: cobA (KWG62_01135).
- Precorrin 2 => Sirohydrochlorin. Precorrin 2 + NAD+ <=> Sirohydrochlorin + NADH + H+ (R03947, EC 1.3.1.76). Catalysed by precorrin-2 dehydrogenase: KWG62_01130.
- L-Glutamate => L-Glutamyl-tRNA(Glu). tRNA(Glu) + L-Glutamate + ATP <=> L-Glutamyl-tRNA(Glu) + Diphosphate + AMP (R05578, EC 6.1.1.17). Catalysed by glutamyl-tRNA synthetase: gltX (KWG62_10240).
- Hydroxymethylbilane => Uroporphyrinogen III. Hydroxymethylbilane <=> Uroporphyrinogen III + H2O (R03165, EC 4.2.1.75). Catalysed by uroporphyrinogen III methyltransferase / synthase: cobA.

Compounds on the reference map, across all species:
L-Glutamate; Heme; Glycine; L-Threonine; Cobamide coenzyme; 5-Aminolevulinate; Bilirubin; Biliverdin; Cytochrome c; Cob(II)alamin; Siroheme; Cob(I)alamin; Porphobilinogen; Aquacob(III)alamin; Hydroxymethylbilane; Uroporphyrinogen III; Protoporphyrinogen IX; Hemoglobin; Chlorophyllide; Protoporphyrin; Precorrin 2; Uroporphyrin III; 4,5-Dioxopentanoate; Cyanocobalamin; Protochlorophyllide; L-Glutamyl-tRNA(Glu); Transferrin[Fe(II)]2; Dimethylbenzimidazole; Transferrin[Fe(III)]2; (R)-1-Aminopropan-2-ol; Coproporphyrinogen III; Aminoimidazole ribotide; Magnesium protoporphyrin; (S)-4-Amino-5-oxopentanoate; D-1-Aminopropan-2-ol O-phosphate; Magnesium protoporphyrin monomethyl ester; N1-(5-Phospho-alpha-D-ribosyl)-5,6-dimethylbenzimidazole; Chlorophyll a; Chlorophyll b; Uroporphyrinogen I; Uroporphyrin I; Coproporphyrinogen I; Coproporphyrin I; Coproporphyrin III; Precorrin 3A; Cobyrinate; Cobinamide; alpha-Ribazole; Coenzyme F430; Sirohydrochlorin; Apoferritin; Apotransferrin; Oxyhemoglobin; Myoglobin; Cytochrome a; Catalase; Peroxidase; (3Z)-Phycocyanobilin; Bilirubin beta-diglucuronide; L-Urobilinogen; I-Urobilinogen; D-Urobilinogen; L-Urobilin; Urobilin; D-Urobilin; Pheophytin a; Bacteriopheophytin; (3Z)-Phycoerythrobilin; (3Z)-Phytochromobilin; Precorrin 6Y; Precorrin 6X; Hydrogenobyrinate; Precorrin 3B; Precorrin 4; Precorrin 8X; Precorrin 5; Hydrogenobyrinate a,c diamide; Cob(II)yrinate a,c diamide; Cob(I)yrinate a,c diamide; Adenosyl cobyrinate a,c diamide; Adenosyl cobyrinate hexaamide; Adenosyl cobinamide; Adenosyl cobinamide phosphate; Adenosine-GDP-cobinamide; Bacteriochlorophyll a; Bacteriochlorophyll b; Cobalt-sirohydrochlorin; Cobalt-precorrin 4; Cobalt-precorrin 6; Cobalt-dihydro-precorrin 6; Cobalt-precorrin 8; 15,16-Dihydrobiliverdin; 13(1)-Hydroxy-magnesium-protoporphyrin IX 13-monomethyl ester; 13(1)-Oxo-magnesium-protoporphyrin IX 13-monomethyl ester; Divinylprotochlorophyllide; Divinyl chlorophyllide a; Divinylchlorophyll a; Zn-Bacteriochlorophyll a; L-Threonine O-3-phosphate; Fe2+; Fe3+; Heme A; Heme O; Cobalt-precorrin 5A; Cobalt-precorrin 5B; Cobalt-precorrin 7; 7(1)-Hydroxychlorophyllide a; Chlorophyllide b; Cobalt-factor III; Pheophorbide a; Red chlorophyll catabolite; Pyropheophorbide a; Primary fluorescent chlorophyll catabolite; 7(1)-Hydroxychlorophyll a; 3-Vinylbacteriochlorophyllide a; 3-Hydroxyethylbacteriochlorophyllide a; 3-Hydroxyethylchlorophyllide a; Bacteriochlorophyllide a; Bacteriochlorophyllide b; 8-Ethyl-12-methyl-3-vinylbacteriochlorophyllide d; Bacteriochlorophyllide d; Bacteriochlorophyllide c; Bacteriochlorophyll d; Bacteriochlorophyll c; Ferritin; 5-Oxo-delta-bilirubin; Geranylgeranyl bacteriochlorophyllide a; Fe-coproporphyrin III; 8,12-Diethyl-3-vinylbacteriochlorophyllide d; 12-Ethyl-8-propyl-3-vinylbacteriochlorophyllide d; 12-Ethyl-8-isobutyl-3-vinylbacteriochlorophyllide d; 8-Ethyl-12-methylbacteriochlorophyllide d; 8,12-Diethylbacteriochlorophyllide d; 12-Ethyl-8-propylbacteriochlorophyllide d; 12-Ethyl-8-isobutylbacteriochlorophyllide d; Geranylgeranyl bacteriochlorophyllide b; Nickel-sirohydrochlorin; Nickel-sirohydrochlorin a,c-diamide; 15,17(3)-Seco-F430-17(3)-acid; Bacteriochlorophyllide e; Biliverdin-IX-delta; Biliverdin-IX-beta; 5-Hydroxybenzimidazole; 12,18-Didecarboxysiroheme; Dihydro-heme d1; Heme d1; 5-Methoxybenzimidazole; 5-Methoxy-6-methylbenzimidazole

Related pathways:
- Purine metabolism; Alanine, aspartate and glutamate metabolism; Glycine, serine and threonine metabolism; Riboflavin metabolism
